Organism: Williamsia sterculiae. Proteins placed by automatic annotation (unreviewed entries).

Other members. Genes: efp (SAMN05445060_1325, A0A1N7EHQ2)

Pathway: polypeptide chain elongation (protein biosynthesis) in Williamsia sterculiae.
